Cationic antimicrobial peptide (CAMP) resistance - Polynucleobacter necessarius
KEGG pathway pne01503
Organism: Polynucleobacter necessarius (Prokaryotes > Bacteria > Betaproteobacteria > Polynucleobacter)
The steps and any description are KEGG's general ones. This genome's genes are matched to them by orthology.
Only part of this genome's gene assignments is listed here.
Class: Human Diseases > Drug resistance: antimicrobial

## Interactions and regulation (reference wiring, genes placed by orthology)
- Pnec_0519 [lpxA] activates KDO2-lipid A.

## Genes
- Pnec_0519: acyl-(acyl-carrier-protein)--UDP-N-acetylglucosamine O-acyltransferase [K00677; EC 2.3.1.129]
- Pnec_1262: N-acetylmuramoyl-L-alanine amidase [K01448; EC 3.5.1.28]
- Pnec_1684: DSBA oxidoreductase [K03673; EC 1.8.4.15]
- Pnec_1073: peptidyl-prolyl cis-trans isomerase cyclophilin type [K03767; EC 5.2.1.8]
- Pnec_0410: protease Do [K04771; EC 3.4.21.107]
- Pnec_0439: glycosyl transferase family 2 [K10012; EC 2.4.2.53]
- Pnec_0283: type I secretion outer membrane protein, TolC family [K12340]
- Pnec_0436: undecaprenyl phosphate-alpha-L-ara4FN deformylase [K13014; EC 3.5.1.-]
